Organism: Modestobacter caceresii. Proteins placed by automatic annotation (unreviewed entries).

Sub-pathway: XMP from IMP
Step 1 of 1: IMP dehydrogenase (EC 1.1.1.205). Genes: guaB (IN07_06160, A0A098YD56)
  IMP + NAD(+) + H2O = XMP + NADH + H(+) [RHEA:11708]

Pathway: XMP biosynthesis via de novo pathway (purine metabolism) in Modestobacter caceresii.
